# Pentose and glucuronate interconversions - Pantoea allii
KEGG pathway palt00040
Organism: Pantoea allii (Prokaryotes > Bacteria > Enterobacteria > Pantoea)
Projected from a reference pathway through KEGG orthologs, so not all of it need apply to this organism.
Only part of this genome's gene assignments is listed here.
Class: Metabolism > Carbohydrate metabolism

[Reactions]
  3-Dehydro-L-gulonate 6-phosphate => L-Xylulose 5-phosphate. 3-Dehydro-L-gulonate 6-phosphate + H+ <=> L-Xylulose 5-phosphate + CO2 (R07125, EC 4.1.1.85). Catalysed by 3-dehydro-L-gulonate-6-phosphate decarboxylase: ulaD (ACRPH8_20125).
  L-Xylulose <=> L-Xylulose 1-phosphate. ATP + L-Xylulose <=> ADP + L-Xylulose 1-phosphate (R01902, EC 2.7.1.5). Catalysed by rhamnulokinase: rhaB (ACRPH8_12990).
  L-Xylulose 1-phosphate <=> Glycerone phosphate + Glycolaldehyde (R01785, EC 4.1.2.19). Catalysed by rhamnulose-1-phosphate aldolase: rhaD (ACRPH8_12980).
  L-Arabinose <=> L-Ribulose (R01761, EC 5.3.1.4). Catalysed by L-arabinose isomerase: araA (ACRPH8_11675).
  L-Ribulose 5-phosphate <=> D-Xylulose 5-phosphate (R05850, EC 5.1.3.4). Catalysed by L-ribulose-5-phosphate 4-epimerase: araD (ACRPH8_10280), araD (ACRPH8_20135).
